Pentose and glucuronate interconversions - Phycisphaera mikurensis
KEGG pathway phm00040
Organism: Phycisphaera mikurensis (Prokaryotes > Bacteria > Planctomycetota > Phycisphaera)
Projected from a reference pathway through KEGG orthologs, so not all of it need apply to this organism.
Class: Metabolism > Carbohydrate metabolism

Reactions
- UDP-glucose <=> UDP-glucuronate. UDP-glucose + H2O + 2 NAD+ <=> UDP-glucuronate + 2 NADH + 2 H+ (R00286, EC 1.1.1.22). Catalysed by UDPglucose 6-dehydrogenase: ugd (PSMK_01450).
- D-Xylulose <=> D-Xylulose 5-phosphate. ATP + D-Xylulose <=> ADP + D-Xylulose 5-phosphate (R01639, EC 2.7.1.17). Catalysed by xylulokinase: xylB (PSMK_28730).
- D-Glucuronate <=> D-Fructuronate (R01482, EC 5.3.1.12). Catalysed by glucuronate isomerase: uxaC (PSMK_10970).
- D-Galacturonate <=> D-Tagaturonate (R01983, EC 5.3.1.12). Catalysed by glucuronate isomerase: uxaC.
- L-Xylulose <=> L-Xylulose 1-phosphate. ATP + L-Xylulose <=> ADP + L-Xylulose 1-phosphate (R01902, EC 2.7.1.5). Catalysed by rhamnulokinase: rhaB (PSMK_15190).
- L-Xylulose <=> L-Lyxose (R01906, EC 5.3.1.-). Catalysed by L-rhamnose isomerase / sugar isomerase: PSMK_29340.
- 2-Dehydro-3-deoxy-D-xylonate <=> Pyruvate. 2-Dehydro-3-deoxy-D-xylonate <=> Pyruvate + Glycolaldehyde (R01782, EC 4.1.2.28). Catalysed by 2-dehydro-3-deoxy-D-pentonate aldolase: PSMK_11540.
- D-Xylose <=> D-Xylulose (R01432, EC 5.3.1.5). Catalysed by xylose isomerase: xylA (PSMK_11690).
- 2-Dehydro-3-deoxy-D-gluconate <=> (4S)-4,6-Dihydroxy-2,5-dioxohexanoate. 2-Dehydro-3-deoxy-D-gluconate + NAD+ <=> (4S)-4,6-Dihydroxy-2,5-dioxohexanoate + NADH + H+ (R01542, EC 1.1.1.127). Catalysed by 2-dehydro-3-deoxy-D-gluconate 5-dehydrogenase: kduD (PSMK_25490).
- D-Tagaturonate <=> D-Fructuronate (R11624, EC 5.1.2.7). Catalysed by tagaturonate epimerase: PSMK_16370.
- D-Ribulose 5-phosphate <=> D-Xylulose 5-phosphate (R01529, EC 5.1.3.1). Catalysed by ribulose-phosphate 3-epimerase: rpe (PSMK_28270).
- D-Ribulose <=> D-Ribulose 5-phosphate. ATP + D-Ribulose <=> ADP + D-Ribulose 5-phosphate (R01526, EC 2.7.1.16). Catalysed by L-ribulokinase: araB (PSMK_30180).
- L-Arabinose <=> L-Ribulose (R01761, EC 5.3.1.4). Catalysed by L-arabinose isomerase: PSMK_17960, araA (PSMK_29870).
- L-Ribulose <=> L-Ribulose 5-phosphate. ATP + L-Ribulose <=> ADP + L-Ribulose 5-phosphate (R02439, EC 2.7.1.16). Catalysed by L-ribulokinase: araB.
- L-Ribulose 5-phosphate <=> L-Xylulose 5-phosphate (R03244, EC 5.1.3.22). Catalysed by L-ribulose-5-phosphate 3-epimerase: PSMK_09100.
- L-Ribulose 5-phosphate <=> D-Xylulose 5-phosphate (R05850, EC 5.1.3.4). Catalysed by L-ribulose-5-phosphate 4-epimerase: araD (PSMK_29880).
